Amino acid metabolism > biosynthesis > glutamate family > glutamate-derived amino acids > gamma-aminobutyrate (GABA)
Trochodendron aralioides, MapMan bin assignment (PLAZA 5.0)

Identifier: 4.1.1.1.3
Parent bin: Amino acid metabolism > biosynthesis > glutamate family > glutamate-derived amino acids
Child terms with annotated genes: Amino acid metabolism > biosynthesis > glutamate family > glutamate-derived amino acids > gamma-aminobutyrate (GABA) > glutamate decarboxylase (2)

Amino acid metabolism > biosynthesis > glutamate family > glutamate-derived amino acids > gamma-aminobutyrate (GABA) > glutamate decarboxylase (2):
TAR422G0002, TAR374G0367
